Target: KCNA7
Organism: Homo sapiens
Evidence: text mining, prediction, high-throughput screens or automatic expansion of pathway diagrams; not curated as such by hand
Identifier: Q96RP8
Protein name: Potassium voltage-gated channel subfamily A member 7

Text-mined or predicted regulation:
- Transcription factors without a cited paper, each regulates transcription of KCNA7: CTCF, EGR1 [PAZAR, DoRothEA confidence D]; ESR2 [HOCOMOCO, JASPAR, ReMap, DoRothEA confidence C]